# Butanoate metabolism - Yersinia hibernica CFS1934
KEGG pathway yhi00650
Organism: Yersinia hibernica CFS1934 (Prokaryotes > Bacteria > Enterobacteria > Yersinia)
Derived from the reference map by orthology, which does not show that the pathway is active here.
Class: Metabolism > Carbohydrate metabolism

GABA (gamma-Aminobutyrate) shunt (module M00027, partly present):
Step 1: L-Glutamate => 4-Aminobutanoate. L-Glutamate <=> 4-Aminobutanoate + CO2 (R00261, EC 4.1.1.15). Catalysed by glutamate decarboxylase: D5F51_19560.
Step 2: 4-Aminobutanoate <=> Succinate semialdehyde. Reaction R01648 or R10178. No gene is listed for this step.
Step 3: Succinate semialdehyde => Succinate. Succinate semialdehyde + NAD+ + H2O <=> Succinate + NADH + H+ (R00713, EC 1.2.1.16). Catalysed by succinate-semialdehyde dehydrogenase / glutarate-semialdehyde dehydrogenase: D5F51_20120. Alternatively: Succinate semialdehyde + NADP+ + H2O <=> Succinate + NADPH + H+ (R00714, EC 1.2.1.16, 1.2.1.79). Catalysed by succinate-semialdehyde dehydrogenase / glutarate-semialdehyde dehydrogenase: D5F51_20120.

Further reactions:
- Succinate <=> Fumarate. Quinone + Succinate <=> Hydroquinone + Fumarate (R02164, EC 1.3.5.1). Catalysed by succinate dehydrogenase flavoprotein subunit: D5F51_12705; succinate dehydrogenase iron-sulfur subunit: D5F51_12700; succinate dehydrogenase cytochrome b subunit: D5F51_12715; succinate dehydrogenase membrane anchor subunit: D5F51_12710; succinate dehydrogenase flavoprotein subunit: D5F51_02075; succinate dehydrogenase iron-sulfur subunit: D5F51_02070; succinate dehydrogenase subunit C: frdC (D5F51_02065); succinate dehydrogenase subunit D: frdD (D5F51_02060).
- Pyruvate => Acetyl-CoA. Acetyl-CoA + Formate <=> CoA + Pyruvate (R00212, EC 2.3.1.54). Catalysed by formate C-acetyltransferase: pflB (D5F51_06010).
- Pyruvate => (S)-2-Acetolactate. (S)-2-Acetolactate + CO2 <=> 2 Pyruvate (R00226, EC 2.2.1.6). Catalysed by acetolactate synthase I/II/III large subunit: D5F51_08595, D5F51_00790, D5F51_03885; acetolactate synthase I/III small subunit: D5F51_08590, ilvN (D5F51_03890); acetolactate synthase II small subunit: D5F51_00795.
- Pyruvate => Acetyl-CoA. 2 Reduced ferredoxin + Acetyl-CoA + CO2 + 2 H+ <=> 2 Oxidized ferredoxin + Pyruvate + CoA (R01196, EC 1.2.7.1). Catalysed by pyruvate-ferredoxin/flavodoxin oxidoreductase: nifJ (D5F51_08370).
- Butanal => Butanoyl-CoA. Butanal + CoA + NAD+ <=> Butanoyl-CoA + NADH + H+ (R01172, EC 1.2.1.10). Catalysed by acetaldehyde dehydrogenase / alcohol dehydrogenase: D5F51_09325.
- Crotonoyl-CoA => Butanoyl-CoA. Butanoyl-CoA + NAD+ <=> Crotonoyl-CoA + NADH + H+ (R01171, EC 1.3.1.44). Catalysed by enoyl-[acyl-carrier protein] reductase / trans-2-enoyl-CoA reductase (NAD+): D5F51_22120.
- Crotonoyl-CoA <=> (S)-3-Hydroxybutanoyl-CoA. (S)-3-Hydroxybutanoyl-CoA <=> Crotonoyl-CoA + H2O (R03026, EC 4.2.1.17). Catalysed by 3-hydroxyacyl-CoA dehydrogenase / enoyl-CoA hydratase / 3-hydroxybutyryl-CoA epimerase: fadJ (D5F51_04895); 3-hydroxyacyl-CoA dehydrogenase / enoyl-CoA hydratase / 3-hydroxybutyryl-CoA epimerase / enoyl-CoA isomerase: fadB (D5F51_01425).
- (S)-3-Hydroxybutanoyl-CoA <=> Acetoacetyl-CoA. (S)-3-Hydroxybutanoyl-CoA + NAD+ <=> Acetoacetyl-CoA + NADH + H+ (R01975, EC 1.1.1.35). Catalysed by 3-hydroxyacyl-CoA dehydrogenase / enoyl-CoA hydratase / 3-hydroxybutyryl-CoA epimerase: fadJ; 3-hydroxyacyl-CoA dehydrogenase / enoyl-CoA hydratase / 3-hydroxybutyryl-CoA epimerase / enoyl-CoA isomerase: fadB.
- (S)-3-Hydroxybutanoyl-CoA <=> (R)-3-Hydroxybutanoyl-CoA (R03276, EC 5.1.2.3). Catalysed by 3-hydroxyacyl-CoA dehydrogenase / enoyl-CoA hydratase / 3-hydroxybutyryl-CoA epimerase: fadJ; 3-hydroxyacyl-CoA dehydrogenase / enoyl-CoA hydratase / 3-hydroxybutyryl-CoA epimerase / enoyl-CoA isomerase: fadB.
